Pathway: Monobactam biosynthesis - Candidatus Carsonella ruddii DC
KEGG pathway cri00261
Organism: Candidatus Carsonella ruddii DC (Prokaryotes > Bacteria > other Gammaproteobacteria > Carsonella)
Projected from a reference pathway through KEGG orthologs, so not all of it need apply to this organism.
Class: Metabolism > Biosynthesis of other secondary metabolites

## Reactions
- L-Aspartate => 4-Phospho-L-aspartate. ATP + L-Aspartate <=> ADP + 4-Phospho-L-aspartate (R00480, EC 2.7.2.4). Catalysed by aspartate kinase: lysC (CRDC_00680).
- Pyruvate + L-Aspartate 4-semialdehyde => (2S,4S)-4-Hydroxy-2,3,4,5-tetrahydrodipicolinate. L-Aspartate 4-semialdehyde + Pyruvate <=> (2S,4S)-4-Hydroxy-2,3,4,5-tetrahydrodipicolinate + H2O (R10147, EC 4.3.3.7). Catalysed by 4-hydroxy-tetrahydrodipicolinate synthase: dapA (CRDC_00665).
- (2S,4S)-4-Hydroxy-2,3,4,5-tetrahydrodipicolinate => 2,3,4,5-Tetrahydrodipicolinate. 2,3,4,5-Tetrahydrodipicolinate + NAD+ + H2O <=> (2S,4S)-4-Hydroxy-2,3,4,5-tetrahydrodipicolinate + NADH + H+ (R04198, EC 1.17.1.8). Catalysed by 4-hydroxy-tetrahydrodipicolinate reductase: dapB (CRDC_00420).
- (2S,4S)-4-Hydroxy-2,3,4,5-tetrahydrodipicolinate => 2,3,4,5-Tetrahydrodipicolinate. 2,3,4,5-Tetrahydrodipicolinate + NADP+ + H2O <=> (2S,4S)-4-Hydroxy-2,3,4,5-tetrahydrodipicolinate + NADPH + H+ (R04199, EC 1.17.1.8). Catalysed by 4-hydroxy-tetrahydrodipicolinate reductase: dapB.

## Other genes on the map
- CRDC_00520: aspartate-semialdehyde dehydrogenase [K00133; EC 1.2.1.11]
